mevalonate pathway I in Pylaiella littoralis
Subsystem of phaeogem Pylaiella littoralis, a genome-scale metabolic model of Pylaiella littoralis. It holds 7 reactions and 18 genes.

1. (R)-Mevalonate:NADP+ oxidoreductase (CoA acylating)
   2 NADP+ + coenzyme A + (R)-mevalonate <-> 2 H+ + 2 NADPH + (S)-3-hydroxy-3-methylglutaryl-CoA  (cytosol)
   Genes: P_littoralis_Contig70_53_1

2. (S)-3-Hydroxy-3-methylglutaryl-CoA acetoacetyl-CoA-lyase
   acetoacetyl-CoA + H2O + acetyl-CoA <-> H+ + coenzyme A + (S)-3-hydroxy-3-methylglutaryl-CoA  (cytosol)
   Genes: (P_littoralis_Contig1091_10_3) or (P_littoralis_Contig121_49_13) or (P_littoralis_Contig686_23_1) or (P_littoralis_Contig1091_10_3 and P_littoralis_Contig121_49_13) or (P_littoralis_Contig1_391_49)

3. acetyl-CoA C-acetyltransferase
   2 acetyl-CoA <-> acetoacetyl-CoA + coenzyme A  (cytosol)
   Genes: (P_littoralis_Contig308_5_4) or (P_littoralis_Contig168_84_2) or (P_littoralis_Contig209_10_1) or (P_littoralis_Contig71_67_1) or (P_littoralis_Contig153_4_4)

4. ATP:(R)-mevalonate 5-phosphotransferase
   (R)-mevalonate + ATP <-> H+ + (R)-5-phosphomevalonate + ADP  (cytosol)
   Genes: P_littoralis_Contig497_41_2

5. ATP:(R)-5-phosphomevalonate phosphotransferase
   (R)-5-phosphomevalonate + ATP <-> (R)-mevalonate diphosphate + ADP  (cytosol)
   Genes: P_littoralis_Contig66_136_2

6. ATP:(R)-5-diphosphomevalonate carboxy-lyase (dehydrating)
   (R)-mevalonate diphosphate + ATP -> 3-methylbut-3-en-1-yl diphosphate + CO2 + ADP + phosphate  (cytosol)
   Genes: (P_littoralis_Contig12_229_1) or (P_littoralis_Contig449_5_54) or (P_littoralis_Contig49_145_1)

7. Isopentenyl-diphosphate delta3-delta2-isomerase
   3-methylbut-3-en-1-yl diphosphate <-> prenyl diphosphate  (cytosol)
   Genes: (P_littoralis_Contig133_79_1) or (P_littoralis_Contig131_1_1) or (P_littoralis_Contig693_18_1)